# Chloroalkane and chloroalkene degradation - Clostridium perfringens ATCC 13124
KEGG pathway cpf00625
Organism: Clostridium perfringens ATCC 13124 (Prokaryotes > Bacteria > Clostridia > Clostridium)
Genes are placed on KEGG's reference pathway by orthology. The organism may not use every step.
Class: Metabolism > Xenobiotics biodegradation and metabolism

Reactions:
Chloroacetaldehyde => Chloroacetic acid. Chloroacetaldehyde + NAD+ + H2O <=> Chloroacetic acid + NADH + H+ (R05286, EC 1.2.1.3). Catalysed by aldehyde dehydrogenase (NAD+): CPF_2610.
Chloroacetic acid => Glycolate. Chloroacetic acid + H2O <=> Glycolate + Hydrochloric acid (R05287, EC 3.8.1.2). Catalysed by 2-haloacid dehalogenase: CPF_0757.
trans-3-Chloro-2-propene-1-ol => trans-3-Chloroallyl aldehyde. trans-3-Chloro-2-propene-1-ol + NAD+ <=> trans-3-Chloroallyl aldehyde + NADH + H+ (R05233, EC 1.1.1.1). Catalysed by acetaldehyde dehydrogenase / alcohol dehydrogenase: adhE (CPF_2855); alcohol dehydrogenase: CPF_0451.
trans-3-Chloroallyl aldehyde => trans-3-Chloroacrylic acid. trans-3-Chloroallyl aldehyde + H2O <=> trans-3-Chloroacrylic acid + 2 H+ (R05237, EC 1.2.1.3). Catalysed by aldehyde dehydrogenase (NAD+): CPF_2610.
cis-3-Chloro-2-propene-1-ol => cis-3-Chloroallyl aldehyde. cis-3-Chloro-2-propene-1-ol + NAD+ <=> cis-3-Chloroallyl aldehyde + NADH + H+ (R05234, EC 1.1.1.1). Catalysed by acetaldehyde dehydrogenase / alcohol dehydrogenase: adhE; alcohol dehydrogenase: CPF_0451.
cis-3-Chloroallyl aldehyde => cis-3-Chloroacrylic acid. cis-3-Chloroallyl aldehyde + H2O <=> cis-3-Chloroacrylic acid + 2 H+ (R05238, EC 1.2.1.3). Catalysed by aldehyde dehydrogenase (NAD+): CPF_2610.
